Glyoxylate and dicarboxylate metabolism in Bacteroides propionicifaciens DSM 19291 JCM 14649
Subsystem of AGORA2 Bacteroides propionicifaciens DSM 19291 JCM 14649, a genome-scale metabolic model of Bacteroides propionicifaciens DSM 19291 JCM 14649, version 2.01. It holds 4 reactions and 3 genes.

reaction | equation | compartment | EC | gene rule | PMID
KHK2: Ketohexokinase (D-Xylulose) | ATP + D-xylulose -> ADP + proton + D-Xylulose 1-phosphate | cytosol | 2.7.1.5 | - | -
FBA4: D-Fructose 1-Phosphate D-Glyceraldehyde-3-Phosphate-Lyase | D-Xylulose 1-phosphate <-> Dihydroxyacetone phosphate + glycolaldehyde | cytosol | 4.1.2.19 | - | -
PGLYCP: Phosphoglycolate Phosphatase | 2-phosphonatoglycolate(3-) + Water -> glycolate + hydrogenphosphate | cytosol | 3.1.3.18 | JCM14649_RS05260 | -
TARTD: L(+)-tartrate dehydratase | L-tartrate -> Water + Oxaloacetate | cytosol | 4.2.1.32 | JCM14649_RS01410 or JCM14649_RS01405 | -